Pathway: Glycine, serine and threonine metabolism - Flavobacteriaceae bacterium AU392
KEGG pathway fbq00260
Organism: Flavobacteriaceae bacterium AU392 (Prokaryotes > Bacteria > Bacteroidota > unclassified Flavobacteriaceae)
Derived from the reference map by orthology, which does not show that the pathway is active here.
Class: Metabolism > Amino acid metabolism

Serine is derived from 3-phospho-D-glycerate, an intermediate of glycolysis, and glycine is derived from serine. Threonine is an essential amino acid, which animals cannot synthesize. In bacteria and plants, threonine is derived from aspartate.

Threonine biosynthesis, aspartate => homoserine => threonine (module M00018, complete in this genome):
1. L-Aspartate => 4-Phospho-L-aspartate. ATP + L-Aspartate <=> ADP + 4-Phospho-L-aspartate (R00480, EC 2.7.2.4). Catalysed by aspartate kinase: D1817_00690, D1817_14515; bifunctional aspartokinase / homoserine dehydrogenase 1: D1817_03790, D1817_14725.
2. 4-Phospho-L-aspartate => L-Aspartate 4-semialdehyde. L-Aspartate 4-semialdehyde + Orthophosphate + NADP+ <=> 4-Phospho-L-aspartate + NADPH + H+ (R02291, EC 1.2.1.11). Catalysed by aspartate-semialdehyde dehydrogenase: D1817_02045.
3. L-Aspartate 4-semialdehyde <=> L-Homoserine. L-Homoserine + NAD+ <=> L-Aspartate 4-semialdehyde + NADH + H+ (R01773, EC 1.1.1.3). Catalysed by bifunctional aspartokinase / homoserine dehydrogenase 1: D1817_03790, D1817_14725. Alternatively: L-Homoserine + NADP+ <=> L-Aspartate 4-semialdehyde + NADPH + H+ (R01775, EC 1.1.1.3). Catalysed by bifunctional aspartokinase / homoserine dehydrogenase 1: D1817_03790, D1817_14725.
4. L-Homoserine => O-Phospho-L-homoserine. ATP + L-Homoserine <=> ADP + O-Phospho-L-homoserine (R01771, EC 2.7.1.39). Catalysed by homoserine kinase: D1817_14720.
5. O-Phospho-L-homoserine => L-Threonine. O-Phospho-L-homoserine + H2O <=> L-Threonine + Orthophosphate (R01466, EC 4.2.3.1). Catalysed by threonine synthase: D1817_06385, D1817_14715.

Glycine cleavage system (module M00621, complete in this genome):
1. Glycine + Lipoylprotein <=> [Protein]-S8-aminomethyldihydrolipoyllysine + CO2 (R03425, EC 1.4.4.2). Catalysed by glycine cleavage system P protein (glycine dehydrogenase): gcvP (D1817_04620).
2. [Protein]-S8-aminomethyldihydrolipoyllysine + Tetrahydrofolate <=> Dihydrolipoylprotein + 5,10-Methylenetetrahydrofolate + Ammonia (R04125, EC 2.1.2.10). Catalysed by glycine cleavage system T protein (aminomethyltransferase): gcvT (D1817_09785).
3. Dihydrolipoylprotein => Lipoylprotein. Dihydrolipoylprotein + NAD+ <=> Lipoylprotein + NADH + H+ (R03815, EC 1.8.1.4). Catalysed by dihydrolipoyl dehydrogenase: lpdA (D1817_07970), lpdA (D1817_10055).
4. From the substrate of step 2: Glycine + Tetrahydrofolate => Ammonia + 5,10-Methylenetetrahydrofolate. Glycine + Tetrahydrofolate + NAD+ <=> 5,10-Methylenetetrahydrofolate + Ammonia + CO2 + NADH + H+ (R01221, EC 1.4.1.27). Catalysed by glycine cleavage system P protein (glycine dehydrogenase): gcvP; dihydrolipoyl dehydrogenase: lpdA; glycine cleavage system T protein (aminomethyltransferase): gcvT; glycine cleavage system H protein: gcvH (D1817_03280).

Serine biosynthesis, glycerate-3P => serine (module M00020, partly present):
1. 3-Phospho-D-glycerate <=> 3-Phosphonooxypyruvate. 3-Phospho-D-glycerate + NAD+ <=> 3-Phosphonooxypyruvate + NADH + H+ (R01513, EC 1.1.1.95). Catalysed by D-3-phosphoglycerate dehydrogenase / 2-oxoglutarate reductase: D1817_08710, D1817_14580.
2. 3-Phosphonooxypyruvate <=> O-Phospho-L-serine. O-Phospho-L-serine + 2-Oxoglutarate <=> 3-Phosphonooxypyruvate + L-Glutamate (R04173, EC 2.6.1.52). Catalysed by phosphoserine aminotransferase: D1817_08715.
3. O-Phospho-L-serine => L-Serine. Reaction R00582. No gene is listed for this step.

Cysteine biosynthesis, homocysteine + serine => cysteine (module M00338, partly present):
1. L-Serine + L-Homocysteine => L-Cystathionine. L-Serine + L-Homocysteine <=> L-Cystathionine + H2O (R01290, EC 4.2.1.22). Catalysed by cystathionine beta-synthase: D1817_05790, D1817_08505.
2. L-Cystathionine <=> L-Cysteine. L-Cystathionine + H2O <=> L-Cysteine + Ammonia + 2-Oxobutanoate (R01001, EC 4.4.1.1). Catalysed by cystathionine gamma-lyase / homocysteine desulfhydrase: D1817_07655.

Further reactions:
  Glycine <=> L-Serine. 5,10-Methylenetetrahydrofolate + Glycine + H2O <=> Tetrahydrofolate + L-Serine (R00945, EC 2.1.2.1). Catalysed by glycine hydroxymethyltransferase: D1817_11685.
  L-Serine => Pyruvate. L-Serine <=> Pyruvate + Ammonia (R00220, EC 4.3.1.17, 4.3.1.19). Catalysed by L-serine dehydratase: D1817_08160; threonine dehydratase: D1817_14730.
  L-2,4-Diaminobutanoate => 1,3-Diaminopropane. L-2,4-Diaminobutanoate <=> 1,3-Diaminopropane + CO2 (R07650, EC 4.1.1.86). Catalysed by L-2,4-diaminobutyrate decarboxylase: D1817_06965.
  L-Threonine <=> Glycine. L-Threonine <=> Glycine + Acetaldehyde (R00751, EC 4.1.2.48). Catalysed by threonine aldolase: D1817_08475, D1817_13260.
  Glycine <=> L-2-Amino-3-oxobutanoic acid. Acetyl-CoA + Glycine <=> CoA + L-2-Amino-3-oxobutanoic acid (R00371, EC 2.3.1.29). Catalysed by glycine C-acetyltransferase: kbl (D1817_02150), D1817_08510.
  Glycine <=> Glyoxylate. Glycine + 2-Oxoglutarate <=> Glyoxylate + L-Glutamate (R00372, EC 2.6.1.44). Catalysed by alanine-glyoxylate transaminase / serine-glyoxylate transaminase / serine-pyruvate transaminase: D1817_10135.
  Glycine <=> L-Allothreonine. L-Allothreonine <=> Glycine + Acetaldehyde (R06171, EC 4.1.2.48). Catalysed by threonine aldolase: D1817_08475, D1817_13260.
  L-Threonine => 2-Oxobutanoate. L-Threonine <=> 2-Oxobutanoate + Ammonia (R00996, EC 4.3.1.19). Catalysed by threonine dehydratase: D1817_14730.
  L-Serine <=> Hydroxypyruvate. L-Serine + Pyruvate <=> Hydroxypyruvate + L-Alanine (R00585, EC 2.6.1.51). Catalysed by alanine-glyoxylate transaminase / serine-glyoxylate transaminase / serine-pyruvate transaminase: D1817_10135.
  L-Serine <=> Glycine. L-Serine + Glyoxylate <=> Hydroxypyruvate + Glycine (R00588, EC 2.6.1.45). Catalysed by alanine-glyoxylate transaminase / serine-glyoxylate transaminase / serine-pyruvate transaminase: D1817_10135.
  L-Serine <=> D-Serine (R00589, EC 5.1.1.10). Catalysed by amino-acid racemase: D1817_06160, D1817_12330.
  L-Serine => L-Cysteine. L-Serine + Hydrogen sulfide <=> L-Cysteine + H2O (R00891, EC 4.2.1.22). Catalysed by cystathionine beta-synthase: D1817_05790, D1817_08505.
  L-Serine => Phosphatidylserine. CDP-diacylglycerol + L-Serine <=> CMP + Phosphatidylserine (R01800, EC 2.7.8.8). Catalysed by CDP-diacylglycerol---serine O-phosphatidyltransferase: D1817_12840.
  L-Serine => L-Tryptophan. L-Serine + Indoleglycerol phosphate <=> L-Tryptophan + D-Glyceraldehyde 3-phosphate + H2O (R02722, EC 4.2.1.20). Catalysed by tryptophan synthase alpha chain: D1817_13410; tryptophan synthase beta chain: trpB (D1817_13405).
  2-Phospho-D-glycerate <=> 3-Phospho-D-glycerate (R01518, EC 5.4.2.12). Catalysed by 2,3-bisphosphoglycerate-independent phosphoglycerate mutase: D1817_12670.

Modules complete in this genome:
  Threonine biosynthesis, aspartate => homoserine => threonine (M00018)
  Glycine cleavage system (M00621)
